Pathway: Autophagy - animal - Diaphorina citri (Asian citrus psyllid)
KEGG pathway dci04140
Organism: Diaphorina citri (Asian citrus psyllid) (Eukaryotes > Animals > Insects > other Insecta)
Genes are placed on KEGG's reference pathway by orthology. The organism may not use every step.
Class: Cellular Processes > Transport and catabolism

[Interactions and regulation (reference wiring, genes placed by orthology)]
* 103505565 [INS]/103505566 [INS] indirectly activates Ras85D/Ras64B/103520066 [MRAS].
* Ras85D/Ras64B/103520066 [MRAS] indirectly activates Pdk1.
* Pdk1 activates Akt by phosphorylation.
* Akt inhibits Tsc1 by phosphorylation.
* Tsc1 inhibits Rheb.
* Rheb activates the complex of 103508150 [MTOR] + Lst8.
* The complex of 103508150 [MTOR] + Lst8 activates 103512543 [IGBP1]/113471282 [IGBP1] and 103510728 [RPS6KB].
* The complex of 103508150 [MTOR] + Lst8 inhibits 103514260 [ULK2] and 103515171 [ATG13] by phosphorylation.
* 103512543 [IGBP1]/113471282 [IGBP1] activates mts/103507604 [PPP2C].
* mts/103507604 [PPP2C] inhibits 103514260 [ULK2] by dephosphorylation.
* 103514260 [ULK2] activates 103515171 [ATG13] and Atg6 by phosphorylation.
* 103514260 [ULK2] binds Atg101/103509752 [ATG101].
* 103515171 [ATG13] activates Atg9 and 103511621 [VMP1].
* 103515171 [ATG13] binds Atg101/103509752 [ATG101].
* 103511621 [VMP1] activates Atg6.
* Atg6 activates 103512983 [NRBF2] and Pi3K59F.
* 103512983 [NRBF2] activates Pi3K59F.
* Pi3K59F activates 1-Phosphatidyl-D-myo-inositol by phosphorylation.
* 103519631 [PIK3R1_2_3]/113468360 [PIK3R1_2_3] activates Phosphatidylinositol-3,4,5-trisphosphate by phosphorylation.
* Phosphatidylinositol-3,4,5-trisphosphate activates Pdk1.
* Pten inhibits Phosphatidylinositol-3,4,5-trisphosphate by dephosphorylation.
* 103512077 [MAP2K1] activates rl by phosphorylation.
* rl activates Tsc1 by phosphorylation.
* 103509152 [RAB39B] binds GDP.
* 103509152 [RAB39B] binds GTP.
* 103509350 [HIF1A] indirectly activates BNIP3.
* BNIP3 inhibits Rheb.
* 103513019 [PRKCD] activates 103508970 [JNK].
* The complex of 103517898 [RRAGA_B] + RagC-D activates the complex of 103508150 [MTOR] + Lst8.
* Lst8 binds 103508150 [MTOR].
* 103510905 [STK11] activates 103521710 [PRKAA] by phosphorylation.
* 103521710 [PRKAA] activates Tsc1 by phosphorylation.
* 103523346 [CAMKK2] activates 103521710 [PRKAA] by phosphorylation.
* 103517530 [MAP3K7] activates 103521710 [PRKAA] by phosphorylation.
* Pka-C1 inhibits 103521710 [PRKAA], 103514260 [ULK2], 103515171 [ATG13] and Atg8a/103521693 [GABARAP] by phosphorylation.
* Itpr inhibits Atg6.
* 103510016 [TRAF6]/103518718 [TRAF6]/103518719 [TRAF6] activates 103514260 [ULK2] by ubiquitination.
* EndoB activates Uvrag and Atg9.
* Uvrag activates Rubicon and Atg6.
* Rubicon indirectly inhibits Pi3K59F.
* 103506987 [ERN1] indirectly activates 103508970 [JNK].
* 103525001 [EIF2AK4] activates 103513682 [EIF2S1]/103519200 [EIF2S1] by phosphorylation.
* 103524935 [HMGB1] activates Atg6.
* 103508794 [PIK3R4] activates Pi3K59F.
* 1-Phosphatidyl-1D-myo-inositol 3-phosphate activates 103512994 [WIPI1_2]/103521300 [WDR45].
* 103512994 [WIPI1_2]/103521300 [WDR45] activates 103513712 [ATG16L1].
* Atg7 activates Atg8a/103521693 [GABARAP].
* 103513712 [ATG16L1] binds Atg5.
* The complex of Atg5 + 103513712 [ATG16L1] indirectly activates Atg8a/103521693 [GABARAP].
* Phosphatidylethanolamine binds Atg8a/103521693 [GABARAP].
* Atg8a/103521693 [GABARAP] binds 103506279 [NBR1]/103524813 [WDFY3].
* 103506279 [NBR1]/103524813 [WDFY3] binds RpS27A/103514696 [UBB]/108252135 [UBB_C].
* Atg8a/103521693 [GABARAP] binds Plekhm1 and zetaCOP group (zetaCOP, Vps39, 103507284 [VPS16], 103519177 [VPS18], 103506943 [VPS41]).
* zetaCOP group binds Rab7.
* Plekhm1 binds Rab7.

[Genes]
* 103505565: LIRP-like [K04526]
* 103505566: insulin-2-like [K04526]
* 103519631: phosphatidylinositol 3-kinase regulatory subunit beta-like [K02649]
* 113468360: uncharacterized protein LOC113468360 [K02649]
* Pdk1 (103505367): 3-phosphoinositide-dependent protein kinase 1 isoform X1 [K06276; EC 2.7.11.1]
* Akt (103514570): RAC serine/threonine-protein kinase [K04456; EC 2.7.11.1]
* Pten (103524450): phosphatidylinositol 3,4,5-trisphosphate 3-phosphatase and dual-specificity protein phosphatase PTEN [K01110; EC 3.1.3.16, 3.1.3.48, 3.1.3.67]
* Ras85D (103506233): GTPase HRas [K07827]
* 103520066: ras-related protein M-Ras-like isoform X1 [K07831]
* Ras64B (103525050): ras-like protein 2 isoform X2 [K07830]
* 103512077: dual specificity mitogen-activated protein kinase kinase dSOR1 [K04368; EC 2.7.12.2]
* rl (103513749): mitogen-activated protein kinase 1 [K04371; EC 2.7.11.24]
* 103509350: hypoxia-inducible factor 1-alpha-like [K08268]
* Tsc1 (103516367): hamartin [K07206]
* BNIP3 (103524142): BCL2/adenovirus E1B 19 kDa protein-interacting protein 3 [K15464]
* Rheb (103524487): GTP-binding protein Rheb homolog [K07208]
* 103508150: LOW QUALITY PROTEIN: serine/threonine-protein kinase Tor-like [K07203; EC 2.7.11.1]
* Lst8 (103514889): LOW QUALITY PROTEIN: target of rapamycin complex subunit lst8 [K08266]
* 103510728: ribosomal protein S6 kinase beta-1-like [K04688; EC 2.7.11.1]
* 103512543: immunoglobulin-binding protein 1 [K17606]
* 113471282: uncharacterized protein LOC113471282 [K17606]
* 103507604: serine/threonine-protein phosphatase PP-X isozyme 2 [K04382; EC 3.1.3.16]
* mts (108254622): serine/threonine-protein phosphatase 2A catalytic subunit alpha isoform [K04382; EC 3.1.3.16]
* 103514260: serine/threonine-protein kinase ULK1 [K08269; EC 2.7.11.1]
* 103515171: autophagy-related protein 13 homolog [K08331]
* Atg101 (103509748): autophagy-related protein 101 [K19730]
* 103509752: autophagy-related protein 101 [K19730]
* 103512994: WD repeat domain phosphoinositide-interacting protein 2-like [K17908]
* 103521300: WD repeat domain phosphoinositide-interacting protein 3 [K22991]
* Atg9 (103522855): autophagy-related protein 9A [K17907]
* 103509152: ras-related protein Rab-39B-like [K07925]
* IKKepsilon (103512606): serine/threonine-protein kinase TBK1 isoform X1 [K05410; EC 2.7.11.10]
* 103517898: ras-related GTP-binding protein A [K16185]
* RagC-D (103513181): ras-related GTP-binding protein C [K16186]
* 103510905: serine/threonine-protein kinase STK11 [K07298; EC 2.7.11.1]
* 103521710: 5'-AMP-activated protein kinase catalytic subunit alpha-2 [K07198; EC 2.7.11.31]
* Pka-C1 (103517463): cAMP-dependent protein kinase catalytic subunit [K04345; EC 2.7.11.11]
* 103513019: putative protein kinase C delta type homolog isoform X1 [K06068; EC 2.7.11.13]
* 103508970: stress-activated protein kinase JNK [K04440; EC 2.7.11.24]
* Atg6 (103511670): beclin-1-like protein [K08334]
* 103512983: nuclear receptor-binding factor 2 [K21246]
* 103508794: phosphoinositide 3-kinase regulatory subunit 4-like [K08333; EC 2.7.11.1]
* Pi3K59F (103520158): phosphatidylinositol 3-kinase catalytic subunit type 3 [K00914; EC 2.7.1.137]
* 103510016: TNF receptor-associated factor 6-like isoform X2 [K03175; EC 2.3.2.27]
* 103518718: TNF receptor-associated factor 6-like [K03175; EC 2.3.2.27]
* 103518719: TNF receptor-associated factor 6-like [K03175; EC 2.3.2.27]
* 103511621: ectopic P granules protein 3-like [K21248]
* 103510301: syntaxin-12 [K08491]
* Syx17 (103521454): syntaxin-17 [K08491]
* Uvrag (103514961): UV radiation resistance associated protein [K21249]
* EndoB (103509012): endophilin-B2 isoform X1 [K11248]
* Rubicon (103510764): run domain Beclin-1-interacting and cysteine-rich domain-containing protein [K19330]
* 103523346: calcium/calmodulin-dependent protein kinase kinase 1-like [K07359; EC 2.7.11.17]
* 103517530: mitogen-activated protein kinase kinase kinase 7-like [K04427; EC 2.7.11.25]
* 103506987: serine/threonine-protein kinase/endoribonuclease IRE1-like [K08852; EC 2.7.11.1, 3.1.26.-]
* Itpr (103507937): inositol 1,4,5-trisphosphate receptor [K04958]
* 103524935: uncharacterized protein LOC103524935 isoform X1 [K10802]
* 103525001: eIF-2-alpha kinase GCN2 [K16196; EC 2.7.11.1]
* 103513682: eukaryotic translation initiation factor 2 subunit 1 [K03237]
* 103519200: eukaryotic translation initiation factor 2 subunit 1-like [K03237]
* Atg5 (103512211): LOW QUALITY PROTEIN: autophagy protein 5 [K08339]
* 103513712: autophagy-related protein 16-1-like isoform X2 [K17890]
* Atg7 (103514245): ubiquitin-like modifier-activating enzyme ATG7 [K08337]
* Atg10 (103523617): ubiquitin-like-conjugating enzyme ATG10 [K17888]
* Atg8a (103508318): gamma-aminobutyric acid receptor-associated protein isoform X3 [K08341]
* 103521693: gamma-aminobutyric acid receptor-associated protein-like [K08341]
* 103506279: uncharacterized protein LOC103506279 [K17987]
* 103524813: LOW QUALITY PROTEIN: WD repeat and FYVE domain-containing protein 3-like [K22262]
* RpS27A (103516984): ubiquitin-40S ribosomal protein S27a [K02977]
* 103514696: polyubiquitin-B isoform X4 [K04551]
* 108252135: polyubiquitin-B-like [K08770]
* Ykt6 (103517181): synaptobrevin homolog YKT6 isoform X2 [K08516]
* Plekhm1 (103518223): pleckstrin homology domain-containing family M member 1 [K23282]
* 103507284: vacuolar protein sorting-associated protein 16 homolog [K20180]
* 103519177: vacuolar protein sorting-associated protein 18 homolog [K20181]
* zetaCOP (103506899): vacuolar protein sorting-associated protein 33A isoform X1 [K20182]
* Vps39 (103518979): vam6/Vps39-like protein [K20183]
* 103506943: vacuolar protein sorting-associated protein 41 homolog [K20184]
* Rab7 (103513617): ras-related protein Rab-7a [K07897; EC 3.6.5.2]
* 103505051: cathepsin B-like cysteine proteinase 4 [K01363; EC 3.4.22.1]
* 103508275: cathepsin B-like cysteine proteinase 4 [K01363; EC 3.4.22.1]
* 103508281: cathepsin B-like cysteine proteinase 3 [K01363; EC 3.4.22.1]
* 103511936: cathepsin B-like cysteine proteinase 4 [K01363; EC 3.4.22.1]
* CtsB (103512056): cathepsin B [K01363; EC 3.4.22.1]
* 103512321: cathepsin B-like precursor [K01363; EC 3.4.22.1]
* 103513554: cathepsin B-like isoform X1 [K01363; EC 3.4.22.1]
* 103524128: uncharacterized protein LOC103524128 [K01363; EC 3.4.22.1]
* 113471629: cathepsin B-like cysteine proteinase [K01363; EC 3.4.22.1]
